Sec pathway in Candidatus Nealsonbacteria bacterium DGGOD1a

Genome GCA_022530585.1 (Other_Bacteria); 5 of 9 orthologous groups present.

- SecA, Preprotein translocase subunit SecA (COG0653): L7H18_04280 (UMX47633.1, 810 aa)
- SecE, Preprotein translocase subunit SecE (COG0690): L7H18_02090 (UMX48313.1, 65 aa)
- SecG, Protein translocase subunit SecG (COG1314): L7H18_01215 (UMX48147.1, 73 aa)
- SecY, Preprotein translocase subunit SecY (COG0201): L7H18_03870 (UMX47557.1, 457 aa)
- YidC, Membrane protein insertase Oxa1/YidC/SpoIIIJ (COG0706): L7H18_05835 (UMX47921.1, 234 aa)
Not found in this genome: SecB (COG1952), Srp (COG0541), FtsY (COG0552), Oxa1 (COG1422)
